CTP biosynthesis via de novo pathway in Kribbella sandramycini

Class: Pyrimidine metabolism. Proteins placed by automatic annotation (unreviewed entries).

Sub-pathway: UDP from UMP (UMPK route)
Step 1 of 1: UMP kinase (EC 2.7.4.22). Genes: pyrH (HPO96_25940, A0A7Y4L3L3), pyrH (HPO96_11675, A0A7Y4NYF4)
  UMP + ATP = UDP + ADP [RHEA:24400]

Sub-pathway: CTP from UDP
Step 2 of 2: CTP synthase (glutamine hydrolyzing) (EC 6.3.4.2). Genes: Q2YF98
  UTP + L-glutamine + ATP + H2O = CTP + L-glutamate + ADP + phosphate + 2 H(+) [RHEA:26426]
Step 2 of 2: CTP synthase (glutamine hydrolyzing) (EC 6.3.4.2). Genes: pyrG (HPO96_27835, A0A7Y4L687)
  UTP + L-glutamine + ATP + H2O = CTP + L-glutamate + ADP + phosphate + 2 H(+) [RHEA:26426]
  L-glutamine + H2O = L-glutamate + NH4(+) [RHEA:15889]
  UTP + NH4(+) + ATP = CTP + ADP + phosphate + 2 H(+) [RHEA:16597]
